Coenzyme metabolism > phylloquinone biosynthesis > 2-succinylbenzoate:CoA ligase (MenE)
Anthoceros agrestis, MapMan bin assignment (PLAZA 5.0)

Identifier: 7.14.4
Parent bin: Coenzyme metabolism > phylloquinone biosynthesis

Genes assigned to this bin (1):
- AagrBONN_evm.TU.Sc2ySwM_228.4712
